AGORA2 Capnocytophaga ochracea str Holt 25: Purine synthesis
Organism: Capnocytophaga ochracea str Holt 25
11 reactions and 10 genes.

reaction | equation | compartment | EC | gene rule | PMID
adenylsuccinate lyase | N6-(1,2-Dicarboxyethyl)-AMP <-> AMP + Fumarate | cytosol | 4.3.2.2 | (WP_002675162.1 or HMPREF1319_RS06890) or (HMPREF1319_RS06890 or WP_002675162.1) | -
adenylosuccinate lyase | (S)-2-[5-Amino-1-(5-phospho-D-ribosyl)imidazole-4-carboxamido]succinate <-> 5-Amino-1-(5-Phospho-D-ribosyl)imidazole-4-carboxamide + Fumarate | cytosol | 4.3.2.2 | (WP_002675162.1 or HMPREF1319_RS06890) or (HMPREF1319_RS06890 or WP_002675162.1) | -
Phosphoribosylaminoimidazolecarboxamide Formyltransferase | 10-Formyltetrahydrofolate + 5-Amino-1-(5-Phospho-D-ribosyl)imidazole-4-carboxamide <-> 5-Formamido-1-(5-phospho-D-ribosyl)imidazole-4-carboxamide + 5,6,7,8-Tetrahydrofolate | cytosol | 2.1.2.3 | 1125719.3.1857_12.peg | -
IMP Cyclohydrolase | H2O + IMP <-> 5-Formamido-1-(5-phospho-D-ribosyl)imidazole-4-carboxamide | cytosol | 2.1.2.3, 3.5.4.10 | 1125719.3.1857_12.peg | -
Glutamine Phosphoribosyldiphosphate Amidotransferase | L-glutamine + H2O + 5-Phospho-alpha-D-ribose 1-diphosphate -> L-glutamate + Diphosphate + 5-Phospho-beta-D-ribosylamine | cytosol | 2.4.2.14 | 1125719.3.570.peg | -
phosphoribosylglycinamide synthetase | ATP + Glycine + 5-Phospho-beta-D-ribosylamine -> ADP + N1-(5-Phospho-D-ribosyl)glycinamide + H+ + phosphate | cytosol | 6.3.4.13 | 1125719.3.222.peg | -
phosphoribosylglycinamide formyltransferase, irreversible | 10-Formyltetrahydrofolate + N1-(5-Phospho-D-ribosyl)glycinamide -> N2-Formyl-N1-(5-phospho-D-ribosyl)glycinamide + H+ + 5,6,7,8-Tetrahydrofolate | cytosol | 2.1.2.2 | 1125719.3.487_3.peg | -
Phosphoribosylformylglycinamidine Synthase | ATP + N2-Formyl-N1-(5-phospho-D-ribosyl)glycinamide + L-glutamine + H2O -> ADP + 2-(Formamido)-N1-(5-phospho-D-ribosyl)acetamidine + L-glutamate + H+ + phosphate | cytosol | 6.3.5.3 | 1125719.3.794_5_6.peg or 1125719.3.794_5_6.peg | -
phosphoribosylaminoimidazole synthase | ATP + 2-(Formamido)-N1-(5-phospho-D-ribosyl)acetamidine -> ADP + 5-amino-1-(5-phospho-D-ribosyl)imidazole + 2 H+ + phosphate | cytosol | 6.3.3.1 | 1125719.3.2144_8.peg | -
Phosphoribosylaminoimidazole carboxylase | 5-amino-1-(5-phospho-D-ribosyl)imidazole + ATP + Bicarbonate -> 5-amino-1-(5-phospho-D-ribosyl)imidazole-4-carboxylate + ADP + H+ + phosphate | cytosol | 4.1.1.21 | 1125719.3.1814_9.peg | -
phosphoribosylaminoimidazolesuccinocarboxamide synthase | 5-amino-1-(5-phospho-D-ribosyl)imidazole-4-carboxylate + L-aspartate + ATP -> (S)-2-[5-Amino-1-(5-phospho-D-ribosyl)imidazole-4-carboxamido]succinate + ADP + H+ + phosphate | cytosol | 6.3.2.6 | 1125719.3.1884_10.peg | -

Genes: WP_002675162.1, HMPREF1319_RS06890, 1125719.3.1857_12.peg, 1125719.3.1814_9.peg, 1125719.3.487_3.peg, 1125719.3.570.peg, 1125719.3.222.peg, 1125719.3.2144_8.peg, 1125719.3.1884_10.peg, 1125719.3.794_5_6.peg